Organism: Parvibaculum sedimenti. Proteins placed by automatic annotation (unreviewed entries).

Sub-pathway: 1-deoxy-D-xylulose 5-phosphate from D-glyceraldehyde 3-phosphate and pyruvate
Step 1 of 1: 1-deoxy-D-xylulose-5-phosphate synthase (EC 2.2.1.7). Genes: dxs (F2P47_10625, A0A6N6VJD5)
  D-glyceraldehyde 3-phosphate + pyruvate + H(+) = 1-deoxy-D-xylulose 5-phosphate + CO2 [RHEA:12605]

Pathway: 1-deoxy-D-xylulose 5-phosphate biosynthesis (metabolic intermediate biosynthesis) in Parvibaculum sedimenti.
